Acetyl-CoA biosynthesis in Gordonibacter urolithinfaciens

Class: Metabolic intermediate biosynthesis. Proteins placed by automatic annotation (unreviewed entries).

Sub-pathway: acetyl-CoA from acetate
Step 1 of 2: acetate kinase (EC 2.7.2.1). Genes: ackA (GO738_04865, A0A6N8IFZ9)
  acetate + ATP = acetyl phosphate + ADP [RHEA:11352]
